A KEGG organism pathway
Organism: Oceanobacillus oncorhynchi (Prokaryotes > Bacteria > Bacilli > Oceanobacillus)
Genes are placed on KEGG's reference pathway by orthology. The organism may not use every step.

Reaction sequence 1:
Step 1: Pyruvate + Thiamin diphosphate => 2-(alpha-Hydroxyethyl)thiamine diphosphate. Pyruvate + Thiamin diphosphate <=> 2-(alpha-Hydroxyethyl)thiamine diphosphate + CO2 (R00014, EC 1.2.4.1). Catalysed by pyruvate dehydrogenase E1 component subunit alpha: pdhA (NP440_15560); pyruvate dehydrogenase E1 component subunit beta: NP440_15555.
Step 2: 2-(alpha-Hydroxyethyl)thiamine diphosphate + Enzyme N6-(lipoyl)lysine <=> [Dihydrolipoyllysine-residue acetyltransferase] S-acetyldihydrolipoyllysine + Thiamin diphosphate (R03270, EC 1.2.4.1). Catalysed by pyruvate dehydrogenase E1 component subunit alpha: pdhA; pyruvate dehydrogenase E1 component subunit beta: NP440_15555.
Step 3: [Dihydrolipoyllysine-residue acetyltransferase] S-acetyldihydrolipoyllysine => Acetyl-CoA + Enzyme N6-(dihydrolipoyl)lysine. Acetyl-CoA + Enzyme N6-(dihydrolipoyl)lysine <=> CoA + [Dihydrolipoyllysine-residue acetyltransferase] S-acetyldihydrolipoyllysine (R02569, EC 2.3.1.12). Catalysed by pyruvate dehydrogenase E2 component (dihydrolipoyllysine-residue acetyltransferase): NP440_10320, NP440_15550, NP440_21720.
  Alternative to steps 1-3: Pyruvate => Acetyl-CoA. Pyruvate + CoA + NAD+ <=> Acetyl-CoA + CO2 + NADH + H+ (R00209, EC 1.2.1.104). Catalysed by pyruvate dehydrogenase E1 component subunit alpha: pdhA; pyruvate dehydrogenase E1 component subunit beta: NP440_15555; dihydrolipoyl dehydrogenase: lpdA (NP440_10325), lpdA (NP440_12465), lpdA (NP440_15545), lpdA (NP440_21715); pyruvate dehydrogenase E2 component (dihydrolipoyllysine-residue acetyltransferase): NP440_10320, NP440_15550, NP440_21720.
Step 4: Enzyme N6-(dihydrolipoyl)lysine <=> Enzyme N6-(lipoyl)lysine. Enzyme N6-(dihydrolipoyl)lysine + NAD+ <=> Enzyme N6-(lipoyl)lysine + NADH + H+ (R07618, EC 1.8.1.4). Catalysed by dihydrolipoyl dehydrogenase: lpdA.

Reaction sequence 2:
Step 1: Glycine + Lipoylprotein <=> [Protein]-S8-aminomethyldihydrolipoyllysine + CO2 (R03425, EC 1.4.4.2). Catalysed by glycine cleavage system P protein (glycine dehydrogenase) subunit 1: gcvPA (NP440_13930); glycine cleavage system P protein (glycine dehydrogenase) subunit 2: gcvPB (NP440_13925).
Step 2: [Protein]-S8-aminomethyldihydrolipoyllysine + Tetrahydrofolate <=> Dihydrolipoylprotein + 5,10-Methylenetetrahydrofolate + Ammonia (R04125, EC 2.1.2.10). Catalysed by glycine cleavage system T protein (aminomethyltransferase): gcvT (NP440_13935).
Step 3: Dihydrolipoylprotein <=> Lipoylprotein. Dihydrolipoylprotein + NAD+ <=> Lipoylprotein + NADH + H+ (R03815, EC 1.8.1.4). Catalysed by dihydrolipoyl dehydrogenase: lpdA.
Step 4: From the substrate of step 2: Glycine + Tetrahydrofolate => Ammonia + 5,10-Methylenetetrahydrofolate. Glycine + Tetrahydrofolate + NAD+ <=> 5,10-Methylenetetrahydrofolate + Ammonia + CO2 + NADH + H+ (R01221, EC 1.4.1.27). Catalysed by glycine cleavage system P protein (glycine dehydrogenase) subunit 1: gcvPA; glycine cleavage system P protein (glycine dehydrogenase) subunit 2: gcvPB; dihydrolipoyl dehydrogenase: lpdA; glycine cleavage system T protein (aminomethyltransferase): gcvT; glycine cleavage system H protein: gcvH (NP440_17130).

Reaction sequence 3:
Step 1: Octanoyl-[acp] => [Glycine cleavage system H]-N6-octanoyl-L-lysine. Octanoyl-[acp] + Glycine cleavage system H <=> [Glycine cleavage system H]-N6-octanoyl-L-lysine + Acyl-carrier protein (R12428, EC 2.3.1.181). Catalysed by lipoyl(octanoyl) transferase: NP440_15205.
Step 2: [Glycine cleavage system H]-N6-octanoyl-L-lysine => Dihydrolipoylprotein. [Glycine cleavage system H]-N6-octanoyl-L-lysine + [Fe-S] cluster scaffold protein carrying a [4Fe-4S]2+ cluster + 2 S-Adenosyl-L-methionine + 2 Reduced [2Fe-2S] ferredoxin + 8 H+ <=> Dihydrolipoylprotein + [Fe-S] cluster scaffold protein + 2 Hydrogen sulfide + 4 Fe2+ + 2 L-Methionine + 2 5'-Deoxyadenosine + 2 Oxidized [2Fe-2S] ferredoxin (R12424, EC 2.8.1.8). Catalysed by lipoyl synthase: lipA (NP440_15200).
Step 3: Dihydrolipoylprotein => Enzyme N6-(dihydrolipoyl)lysine. Dihydrolipoylprotein + Lipoyl-carrier protein E2 <=> Glycine cleavage system H + Enzyme N6-(dihydrolipoyl)lysine (R12432, EC 2.3.1.204). Catalysed by lipoyl-[GcvH]:protein N-lipoyltransferase: NP440_20430.

Further reactions:
  [Lipoyl-carrier protein E2]-N6-octanoyl-L-lysine => Enzyme N6-(dihydrolipoyl)lysine. [Lipoyl-carrier protein E2]-N6-octanoyl-L-lysine + [Fe-S] cluster scaffold protein carrying a [4Fe-4S]2+ cluster + 2 S-Adenosyl-L-methionine + 2 Reduced [2Fe-2S] ferredoxin + 8 H+ <=> Enzyme N6-(dihydrolipoyl)lysine + [Fe-S] cluster scaffold protein + 2 Hydrogen sulfide + 4 Fe2+ + 2 L-Methionine + 2 5'-Deoxyadenosine + 2 Oxidized [2Fe-2S] ferredoxin (R12423, EC 2.8.1.8). Catalysed by lipoyl synthase: lipA.
  Links Enzyme N6-(dihydrolipoyl)lysine + 2-Methylpropanoyl-CoA and [Dihydrolipoyllysine-residue (2-methylpropanoyl)transferase] S-(2-methylpropanoyl)dihydrolipoyllysine. 2-Methylpropanoyl-CoA + Enzyme N6-(dihydrolipoyl)lysine <=> CoA + [Dihydrolipoyllysine-residue (2-methylpropanoyl)transferase] S-(2-methylpropanoyl)dihydrolipoyllysine (R02662, EC 2.3.1.168). Catalysed by 2-oxoisovalerate dehydrogenase E2 component (dihydrolipoyl transacylase): NP440_12450.
  Links Enzyme N6-(dihydrolipoyl)lysine + (S)-2-Methylbutanoyl-CoA and [Dihydrolipoyllysine-residue (2-methylpropanoyl)transferase] S-(2-methylbutanoyl)dihydrolipoyllysine. (S)-2-Methylbutanoyl-CoA + Enzyme N6-(dihydrolipoyl)lysine <=> CoA + [Dihydrolipoyllysine-residue (2-methylpropanoyl)transferase] S-(2-methylbutanoyl)dihydrolipoyllysine (R03174, EC 2.3.1.168). Catalysed by 2-oxoisovalerate dehydrogenase E2 component (dihydrolipoyl transacylase): NP440_12450.
  Links Enzyme N6-(dihydrolipoyl)lysine + 3-Methylbutanoyl-CoA and [Dihydrolipoyllysine-residue (2-methylpropanoyl)transferase] S-(3-methylbutanoyl)dihydrolipoyllysine. 3-Methylbutanoyl-CoA + Enzyme N6-(dihydrolipoyl)lysine <=> CoA + [Dihydrolipoyllysine-residue (2-methylpropanoyl)transferase] S-(3-methylbutanoyl)dihydrolipoyllysine (R04097, EC 2.3.1.168). Catalysed by 2-oxoisovalerate dehydrogenase E2 component (dihydrolipoyl transacylase): NP440_12450.
  2-Oxoglutarate + Thiamin diphosphate => 3-Carboxy-1-hydroxypropyl-ThPP. 2-Oxoglutarate + Thiamin diphosphate <=> 3-Carboxy-1-hydroxypropyl-ThPP + CO2 (R00621, EC 1.2.4.2). Catalysed by 2-oxoglutarate dehydrogenase E1 component: NP440_10765.
  3-Carboxy-1-hydroxypropyl-ThPP + Enzyme N6-(lipoyl)lysine <=> [Dihydrolipoyllysine-residue succinyltransferase] S-succinyldihydrolipoyllysine + Thiamin diphosphate (R03316, EC 1.2.4.2). Catalysed by 2-oxoglutarate dehydrogenase E1 component: NP440_10765.
  Links Thiamin diphosphate + 3-Methyl-2-oxobutanoic acid and 2-Methyl-1-hydroxypropyl-ThPP. 3-Methyl-2-oxobutanoic acid + Thiamin diphosphate <=> 2-Methyl-1-hydroxypropyl-ThPP + CO2 (R07599, EC 1.2.4.4). Catalysed by 2-oxoisovalerate dehydrogenase E1 component subunit alpha: NP440_12460; 2-oxoisovalerate dehydrogenase E1 component subunit beta: NP440_12455.
  Links 2-Methyl-1-hydroxypropyl-ThPP + Enzyme N6-(lipoyl)lysine and Thiamin diphosphate + [Dihydrolipoyllysine-residue (2-methylpropanoyl)transferase] S-(2-methylpropanoyl)dihydrolipoyllysine. 2-Methyl-1-hydroxypropyl-ThPP + Enzyme N6-(lipoyl)lysine <=> [Dihydrolipoyllysine-residue (2-methylpropanoyl)transferase] S-(2-methylpropanoyl)dihydrolipoyllysine + Thiamin diphosphate (R07600, EC 1.2.4.4). Catalysed by 2-oxoisovalerate dehydrogenase E1 component subunit alpha: NP440_12460; 2-oxoisovalerate dehydrogenase E1 component subunit beta: NP440_12455.
  Links Thiamin diphosphate + 4-Methyl-2-oxopentanoate and 3-Methyl-1-hydroxybutyl-ThPP. 4-Methyl-2-oxopentanoate + Thiamin diphosphate <=> 3-Methyl-1-hydroxybutyl-ThPP + CO2 (R07601, EC 1.2.4.4). Catalysed by 2-oxoisovalerate dehydrogenase E1 component subunit alpha: NP440_12460; 2-oxoisovalerate dehydrogenase E1 component subunit beta: NP440_12455.
  Links 3-Methyl-1-hydroxybutyl-ThPP + Enzyme N6-(lipoyl)lysine and Thiamin diphosphate + [Dihydrolipoyllysine-residue (2-methylpropanoyl)transferase] S-(3-methylbutanoyl)dihydrolipoyllysine. 3-Methyl-1-hydroxybutyl-ThPP + Enzyme N6-(lipoyl)lysine <=> [Dihydrolipoyllysine-residue (2-methylpropanoyl)transferase] S-(3-methylbutanoyl)dihydrolipoyllysine + Thiamin diphosphate (R07602, EC 1.2.4.4). Catalysed by 2-oxoisovalerate dehydrogenase E1 component subunit alpha: NP440_12460; 2-oxoisovalerate dehydrogenase E1 component subunit beta: NP440_12455.
  Links Thiamin diphosphate + (S)-3-Methyl-2-oxopentanoic acid and 2-Methyl-1-hydroxybutyl-ThPP. (S)-3-Methyl-2-oxopentanoic acid + Thiamin diphosphate <=> 2-Methyl-1-hydroxybutyl-ThPP + CO2 (R07603, EC 1.2.4.4). Catalysed by 2-oxoisovalerate dehydrogenase E1 component subunit alpha: NP440_12460; 2-oxoisovalerate dehydrogenase E1 component subunit beta: NP440_12455.
  Links 2-Methyl-1-hydroxybutyl-ThPP + Enzyme N6-(lipoyl)lysine and Thiamin diphosphate + [Dihydrolipoyllysine-residue (2-methylpropanoyl)transferase] S-(2-methylbutanoyl)dihydrolipoyllysine. 2-Methyl-1-hydroxybutyl-ThPP + Enzyme N6-(lipoyl)lysine <=> [Dihydrolipoyllysine-residue (2-methylpropanoyl)transferase] S-(2-methylbutanoyl)dihydrolipoyllysine + Thiamin diphosphate (R07604, EC 1.2.4.4). Catalysed by 2-oxoisovalerate dehydrogenase E1 component subunit alpha: NP440_12460; 2-oxoisovalerate dehydrogenase E1 component subunit beta: NP440_12455.
  [Dihydrolipoyllysine-residue succinyltransferase] S-glutaryldihydrolipoyllysine => Enzyme N6-(dihydrolipoyl)lysine + Glutaryl-CoA. Glutaryl-CoA + Enzyme N6-(dihydrolipoyl)lysine <=> CoA + [Dihydrolipoyllysine-residue succinyltransferase] S-glutaryldihydrolipoyllysine (R02571, EC 2.3.1.61). Catalysed by 2-oxoglutarate dehydrogenase E2 component (dihydrolipoamide succinyltransferase): odhB (NP440_10770).
  [Dihydrolipoyllysine-residue succinyltransferase] S-succinyldihydrolipoyllysine => Succinyl-CoA + Enzyme N6-(dihydrolipoyl)lysine. Succinyl-CoA + Enzyme N6-(dihydrolipoyl)lysine <=> CoA + [Dihydrolipoyllysine-residue succinyltransferase] S-succinyldihydrolipoyllysine (R02570, EC 2.3.1.61). Catalysed by 2-oxoglutarate dehydrogenase E2 component (dihydrolipoamide succinyltransferase): odhB.
  (R)-Lipoate => Lipoyl-AMP. ATP + (R)-Lipoate <=> Diphosphate + Lipoyl-AMP (R07770, EC 6.3.1.20). Catalysed by lipoate---protein ligase: NP440_13490.
  Octanoic acid => [Lipoyl-carrier protein E2]-N6-octanoyl-L-lysine. ATP + Octanoic acid + Lipoyl-carrier protein E2 <=> [Lipoyl-carrier protein E2]-N6-octanoyl-L-lysine + AMP + Diphosphate (R12429, EC 6.3.1.20). Catalysed by lipoate---protein ligase: NP440_13490.
  (R)-Lipoate => Lipoylprotein. ATP + (R)-Lipoate + Glycine cleavage system H <=> Lipoylprotein + AMP + Diphosphate (R12433, EC 6.3.1.20). Catalysed by lipoate---protein ligase: NP440_13490.
  Dihydrolipoate => Dihydrolipoyl-AMP. ATP + Dihydrolipoate <=> Dihydrolipoyl-AMP + Diphosphate (R12434). Catalysed by lipoate---protein ligase: NP440_13490.
  (R)-Lipoate => Enzyme N6-(lipoyl)lysine. ATP + (R)-Lipoate + Lipoyl-carrier protein E2 <=> Enzyme N6-(lipoyl)lysine + AMP + Diphosphate (R12449, EC 6.3.1.20). Catalysed by lipoate---protein ligase: NP440_13490.

This pathway is Lipoic acid metabolism - Oceanobacillus oncorhynchi.
KEGG pathway oon00785
Class: Metabolism > Metabolism of cofactors and vitamins

Modules complete in this genome:
  Glycine cleavage system (M00621)
  Pyruvate oxidation, pyruvate => acetyl-CoA (M00307)
  Lipoic acid biosynthesis, animals and bacteria, octanoyl-ACP => dihydrolipoyl-H => dihydrolipoyl-E2 (M00883)
